# RNA processing > RNA surveillance > exosome complex > associated co-factor activities > Nuclear Exosome Targeting (NEXT) activation complex > RNA helicase component MTR4/HEN2

Organism: Trifolium pratense
Source: MapMan bin assignment (PLAZA 5.0)

Genes assigned to this bin (3):
- TPR.G15606
- TPR.G25490
- TPR.G647

Identifier: 16.4.1.2.3.1
Parent bin: RNA processing > RNA surveillance > exosome complex > associated co-factor activities > Nuclear Exosome Targeting (NEXT) activation complex
